# Lysine biosynthesis - Mycovorax composti
KEGG pathway cbam00300
Organism: Mycovorax composti (Prokaryotes > Bacteria > Bacteroidota > Mycovorax)
Genes are placed on KEGG's reference pathway by orthology. The organism may not use every step.
Only part of this genome's gene assignments is listed here.
Class: Metabolism > Amino acid metabolism

## Lysine biosynthesis, succinyl-DAP pathway, aspartate => lysine (module M00016, partly present)
1) L-Aspartate => 4-Phospho-L-aspartate. ATP + L-Aspartate <=> ADP + 4-Phospho-L-aspartate (R00480, EC 2.7.2.4). Catalysed by aspartate kinase: lysC (PIECOFPK_00043); bifunctional aspartokinase / homoserine dehydrogenase 1: thrA (PIECOFPK_02845).
2) 4-Phospho-L-aspartate => L-Aspartate 4-semialdehyde. L-Aspartate 4-semialdehyde + Orthophosphate + NADP+ <=> 4-Phospho-L-aspartate + NADPH + H+ (R02291, EC 1.2.1.11). Catalysed by aspartate-semialdehyde dehydrogenase: asd (PIECOFPK_00817).
3) L-Aspartate 4-semialdehyde => (2S,4S)-4-Hydroxy-2,3,4,5-tetrahydrodipicolinate. L-Aspartate 4-semialdehyde + Pyruvate <=> (2S,4S)-4-Hydroxy-2,3,4,5-tetrahydrodipicolinate + H2O (R10147, EC 4.3.3.7). Catalysed by 4-hydroxy-tetrahydrodipicolinate synthase: dapA_1 (PIECOFPK_01752).
4) (2S,4S)-4-Hydroxy-2,3,4,5-tetrahydrodipicolinate => 2,3,4,5-Tetrahydrodipicolinate. 2,3,4,5-Tetrahydrodipicolinate + NAD+ + H2O <=> (2S,4S)-4-Hydroxy-2,3,4,5-tetrahydrodipicolinate + NADH + H+ (R04198, EC 1.17.1.8). Catalysed by 4-hydroxy-tetrahydrodipicolinate reductase: dapB (PIECOFPK_02802). Alternatively: 2,3,4,5-Tetrahydrodipicolinate + NADP+ + H2O <=> (2S,4S)-4-Hydroxy-2,3,4,5-tetrahydrodipicolinate + NADPH + H+ (R04199, EC 1.17.1.8). Catalysed by 4-hydroxy-tetrahydrodipicolinate reductase: dapB.
5) 2,3,4,5-Tetrahydrodipicolinate => N-Succinyl-2-L-amino-6-oxoheptanedioate. Succinyl-CoA + 2,3,4,5-Tetrahydrodipicolinate + H2O <=> CoA + N-Succinyl-2-L-amino-6-oxoheptanedioate (R04365, EC 2.3.1.117). Catalysed by 2,3,4,5-tetrahydropyridine-2,6-dicarboxylate N-succinyltransferase: dapD (PIECOFPK_00765).
6) N-Succinyl-2-L-amino-6-oxoheptanedioate <=> N-Succinyl-LL-2,6-diaminoheptanedioate. N-Succinyl-LL-2,6-diaminoheptanedioate + 2-Oxoglutarate <=> N-Succinyl-2-L-amino-6-oxoheptanedioate + L-Glutamate (R04475, EC 2.6.1.17). Catalysed by acetylornithine/N-succinyldiaminopimelate aminotransferase: lysJ_1 (PIECOFPK_00317).
7) N-Succinyl-LL-2,6-diaminoheptanedioate => LL-2,6-Diaminoheptanedioate. Reaction R02734.
8) LL-2,6-Diaminoheptanedioate <=> meso-2,6-Diaminoheptanedioate. Reaction R02735.
9) meso-2,6-Diaminoheptanedioate => L-Lysine. meso-2,6-Diaminoheptanedioate <=> L-Lysine + CO2 (R00451, EC 4.1.1.20). Catalysed by diaminopimelate decarboxylase: lysA (PIECOFPK_02655).

## Further reactions
2,3,4,5-Tetrahydrodipicolinate <=> LL-2,6-Diaminoheptanedioate. LL-2,6-Diaminoheptanedioate + 2-Oxoglutarate <=> 2,3,4,5-Tetrahydrodipicolinate + L-Glutamate + H2O (R07613, EC 2.6.1.83). Catalysed by LL-diaminopimelate aminotransferase: dapL (PIECOFPK_02692).
UDP-N-acetylmuramoyl-L-alanyl-gamma-D-glutamyl-meso-2,6-diaminopimelate => UDP-N-acetylmuramoyl-L-alanyl-D-glutamyl-6-carboxy-L-lysyl-D-alanyl-D-alanine. ATP + UDP-N-acetylmuramoyl-L-alanyl-gamma-D-glutamyl-meso-2,6-diaminopimelate + D-Alanyl-D-alanine <=> ADP + Orthophosphate + UDP-N-acetylmuramoyl-L-alanyl-D-glutamyl-6-carboxy-L-lysyl-D-alanyl-D-alanine (R04617, EC 6.3.2.10). Catalysed by Alr-MurF fusion protein: PIECOFPK_00985.
L-Homoserine <=> L-Aspartate 4-semialdehyde. L-Homoserine + NAD+ <=> L-Aspartate 4-semialdehyde + NADH + H+ (R01773, EC 1.1.1.3). Catalysed by homoserine dehydrogenase: hom (PIECOFPK_01472); bifunctional aspartokinase / homoserine dehydrogenase 1: thrA.
L-Homoserine <=> L-Aspartate 4-semialdehyde. L-Homoserine + NADP+ <=> L-Aspartate 4-semialdehyde + NADPH + H+ (R01775, EC 1.1.1.3). Catalysed by homoserine dehydrogenase: hom; bifunctional aspartokinase / homoserine dehydrogenase 1: thrA.
